Pectin degradation in Asparagus officinalis

Class: Glycan metabolism. Proteins placed by automatic annotation (unreviewed entries).

Sub-pathway: 2-dehydro-3-deoxy-D-gluconate from pectin
Step 1 of 5: pectinesterase (EC 3.1.1.11). Genes: A4U43_UnF5730 (A0A1R3L6N5), A4U43_UnF5620 (A0A1R3L6P4), A4U43_C09F16250 (A0A5P1E850), A4U43_C07F12650 (A0A5P1EBI7), A4U43_C07F14250 (A0A5P1EF81), A4U43_C06F3210 (A0A5P1EJC6), A4U43_C06F3280 (A0A5P1EJU0), A4U43_C07F35520 (A0A5P1EL22), A4U43_C06F15270 (A0A5P1EM32), A4U43_C06F1320 (A0A5P1EMP0), A4U43_C05F1750 (A0A5P1ENL5), A4U43_C05F7920 (A0A5P1EQD5), A4U43_C05F7900 (A0A5P1EQQ8), A4U43_C05F12210 (A0A5P1ERN5), A4U43_C05F1760 (A0A5P1ESC0), A4U43_C05F10600 (A0A5P1EW57), A4U43_C04F3420 (A0A5P1EYM6), A4U43_C03F13280 (A0A5P1F9N1), A4U43_C04F35180 (A0A5P1FAG9), A4U43_C03F13770 (A0A5P1FE25), A4U43_C03F13790 (A0A5P1FES5), A4U43_C03F15730 (A0A5P1FFB9), A4U43_C03F25460 (A0A5P1FH66), A4U43_C02F21590 (A0A5P1FK64), A4U43_C01F2920 (A0A5P1FLJ3), A4U43_C01F7270 (A0A5P1FMR9)
  [(1->4)-alpha-D-galacturonosyl methyl ester](n) + n H2O = [(1->4)-alpha-D-galacturonosyl](n) + n methanol + n H(+) [RHEA:22380]

Not placed at a step:
Member: laccase (EC 1.10.3.2). Genes: A4U43_C01F36160 (A0A5P1FUT3), A4U43_C01F36390 (A0A5P1FWQ3)
  4 hydroquinone + O2 = 4 benzosemiquinone + 2 H2O [RHEA:11276]
Other members. Genes: A4U43_UnF5720 (A0A1R3L6M6), A4U43_C07F12690 (A0A5P1EBG9), A4U43_C07F3090 (A0A5P1ECA4), A4U43_C07F14880 (A0A5P1ECB0), A4U43_C07F21510 (A0A5P1EE39), A4U43_C07F14240 (A0A5P1EH33), A4U43_C07F34250 (A0A5P1EH91), A4U43_C07F38830 (A0A5P1EI44), A4U43_C07F18950 (A0A5P1EI91), A4U43_C06F3330 (A0A5P1EJ69), A4U43_C06F3290 (A0A5P1EJR3), A4U43_C06F8250 (A0A5P1EL03), A4U43_C06F3220 (A0A5P1ELD1), A4U43_C06F8170 (A0A5P1EPG2), A4U43_C05F2190 (A0A5P1ESX5), A4U43_C05F14840 (A0A5P1EU78), A4U43_C05F12410 (A0A5P1EWK1), A4U43_C04F3360 (A0A5P1EXW3), A4U43_C04F3430 (A0A5P1EY00), A4U43_C04F3370 (A0A5P1F2E7), A4U43_C04F3780 (A0A5P1F2I7), A4U43_C04F3190 (A0A5P1F2L5), A4U43_C04F3390 (A0A5P1F2N7), A4U43_C04F21240 (A0A5P1F387), A4U43_C04F3380 (A0A5P1F3E4), A4U43_C03F9790 (A0A5P1F9B8), A4U43_C03F13740 (A0A5P1F9S0), A4U43_C03F13760 (A0A5P1F9U3), A4U43_C03F12690 (A0A5P1FDR9), A4U43_C03F13780 (A0A5P1FF05), A4U43_C03F15720 (A0A5P1FFJ6), A4U43_C02F2050 (A0A5P1FHV4), A4U43_C02F4120 (A0A5P1FKT5), A4U43_C01F22530 (A0A5P1FRB6), A4U43_C01F26450 (A0A5P1FSB3), A4U43_C01F22600 (A0A5P1FT65), A4U43_C01F22540 (A0A5P1FTV3)
